Transport, Inner Membrane in Thorsellia anophelis DSM 18579 (part 2 of 2)
Subsystem of EMBL GEMs Thorsellia anophelis DSM 18579, a genome-scale metabolic model of Thorsellia anophelis DSM 18579. It holds 196 reactions and 105 genes.
The model file names no subsystems; reactions are grouped by the subsystem or pathway that their identifiers have in BiGG, VMH, KEGG or MetaCyc, so a group may be only a fragment of its pathway.

111. Maltohexaose transport via ABC system (periplasm)
   ATP [cytosol] + H2O [cytosol] + Maltohexaose [periplasm] → ADP [cytosol] + H+ [cytosol] + Maltohexaose [cytosol] + Phosphate [cytosol]
   Genes: WP_093320530.1 and WP_093320532.1 and WP_093320535.1 and WP_093320538.1

112. Maltopentaose transport via ABC system (periplasm)
   ATP [cytosol] + H2O [cytosol] + Maltopentaose [periplasm] → ADP [cytosol] + H+ [cytosol] + Maltopentaose [cytosol] + Phosphate [cytosol]
   Genes: WP_093320530.1 and WP_093320532.1 and WP_093320535.1 and WP_093320538.1

113. Maltotriose transport via ABC system (periplasm), EC 3.6.3
   ATP [cytosol] + H2O [cytosol] + Maltotriose [periplasm] → ADP [cytosol] + H+ [cytosol] + Maltotriose [cytosol] + Phosphate [cytosol]
   Genes: WP_093320530.1 and WP_093320532.1 and WP_093320535.1 and WP_093320538.1

114. Maltotetraose transport via ABC system (periplasm), EC 3.6.3
   ATP [cytosol] + H2O [cytosol] + Maltotetraose [periplasm] → ADP [cytosol] + H+ [cytosol] + Maltotetraose [cytosol] + Phosphate [cytosol]
   Genes: WP_093320530.1 and WP_093320532.1 and WP_093320535.1 and WP_093320538.1

115. 2-O-alpha-mannosyl-D-glycerate transport via PEP:Pyr PTS (periplasm)
   Phosphoenolpyruvate [cytosol] + 2(alpha-D-Mannosyl)-D-glycerate [periplasm] → 2(alpha-D-Mannosyl-6-phosphate)-D-glycerate [cytosol] + Pyruvate [cytosol]
   Genes: WP_093316873.1 and WP_093318664.1 and WP_093318665.1

116. Melibiose transport in via antiport (periplasm)
   Melibiose [cytosol] + H+ [periplasm] → H+ [cytosol] + Melibiose [periplasm]

117. Methanol reversible transport via diffusion (periplasm)
   Methanol [periplasm] ⇌ Methanol [cytosol]
   Genes: none (spontaneous)

118. L-methionine transport via ABC system (periplasm)
   ATP [cytosol] + H2O [cytosol] + L-Methionine [periplasm] → ADP [cytosol] + H+ [cytosol] + L-Methionine [cytosol] + Phosphate [cytosol]
   Genes: (WP_093321786.1 and WP_093321789.1) or (WP_093321786.1 and WP_093321789.1 and WP_093321792.1)

119. Nitrogen exchange, diffusion (periplasm)
   Nitrogen [periplasm] ⇌ Nitrogen [cytosol]

120. Nicotinic acid transport via proton symport  periplasm
   H+ [periplasm] + Nicotinate [periplasm] → H+ [cytosol] + Nicotinate [cytosol]

121. NMN transport via NMN glycohydrolase (periplasm), EC 3.2.2.14
   H2O [cytosol] + NMN [periplasm] → H+ [cytosol] + Nicotinamide [cytosol] + Alpha-D-Ribose 5-phosphate [cytosol]

122. Nitrate transport via ABC system (periplasm), EC 3.6.3.26
   ATP [cytosol] + H2O [cytosol] + Nitrate [periplasm] → ADP [cytosol] + H+ [cytosol] + Nitrate [cytosol] + Phosphate [cytosol]

123. Oxaloacetate transport via proton symport 2 H  periplasm
   2 H+ [periplasm] + Oxaloacetate [periplasm] → 2 H+ [cytosol] + Oxaloacetate [cytosol]
   Genes: WP_093320006.1

124. Orotate transport via proton symport (2 H) (periplasm)
   2 H+ [periplasm] + Orotate [periplasm] → 2 H+ [cytosol] + Orotate [cytosol]
   Genes: WP_093320006.1

125. Phosphatidate transport via ABC system (n-C12:0, periplasm)
   ATP [cytosol] + H2O [cytosol] + 1,2-didodecanoyl-sn-glycerol 3-phosphate [cytosol] → ADP [cytosol] + H+ [cytosol] + Phosphate [cytosol] + 1,2-didodecanoyl-sn-glycerol 3-phosphate [periplasm]
   Genes: WP_093320437.1 or WP_093320709.1

126. Phosphatidate transport via ABC system (n-C14:0, periplasm)
   ATP [cytosol] + H2O [cytosol] + 1,2-ditetradecanoyl-sn-glycerol 3-phosphate [cytosol] → ADP [cytosol] + H+ [cytosol] + Phosphate [cytosol] + 1,2-ditetradecanoyl-sn-glycerol 3-phosphate [periplasm]
   Genes: WP_093320437.1 or WP_093320709.1

127. Phosphatidate transport via ABC system (n-C14:1, periplasm)
   ATP [cytosol] + H2O [cytosol] + 1,2-ditetradec-7-enoyl-sn-glycerol 3-phosphate [cytosol] → ADP [cytosol] + H+ [cytosol] + Phosphate [cytosol] + 1,2-ditetradec-7-enoyl-sn-glycerol 3-phosphate [periplasm]
   Genes: WP_093320437.1 or WP_093320709.1

128. Phosphatidate transport via ABC system (n-C16:0, periplasm)
   ATP [cytosol] + H2O [cytosol] + 1,2-dihexadecanoyl-sn-glycerol 3-phosphate [cytosol] → ADP [cytosol] + H+ [cytosol] + Phosphate [cytosol] + 1,2-dihexadecanoyl-sn-glycerol 3-phosphate [periplasm]
   Genes: WP_093320437.1 or WP_093320709.1

129. Phosphatidate transport via ABC system (n-C16:1, periplasm)
   ATP [cytosol] + H2O [cytosol] + 1,2-dihexadec-9-enoyl-sn-glycerol 3-phosphate [cytosol] → ADP [cytosol] + H+ [cytosol] + Phosphate [cytosol] + 1,2-dihexadec-9-enoyl-sn-glycerol 3-phosphate [periplasm]
   Genes: WP_093320437.1 or WP_093320709.1

130. Phosphatidate transport via ABC system (n-C18:0, periplasm)
   ATP [cytosol] + H2O [cytosol] + 1,2-dioctadecanoyl-sn-glycerol 3-phosphate [cytosol] → ADP [cytosol] + H+ [cytosol] + Phosphate [cytosol] + 1,2-dioctadecanoyl-sn-glycerol 3-phosphate [periplasm]
   Genes: WP_093320437.1 or WP_093320709.1

131. Phosphatidate transport via ABC system (n-C18:1, periplasm)
   ATP [cytosol] + H2O [cytosol] + 1,2-dioctadec-11-enoyl-sn-glycerol 3-phosphate [cytosol] → ADP [cytosol] + H+ [cytosol] + Phosphate [cytosol] + 1,2-dioctadec-11-enoyl-sn-glycerol 3-phosphate [periplasm]
   Genes: WP_093320437.1 or WP_093320709.1

132. Phenylacetic acid transport via sodium symport MSF
   Sodium [periplasm] + Phenylacetic acid [periplasm] ⇌ Sodium [cytosol] + Phenylacetic acid [cytosol]
   Genes: WP_093321388.1

133. Phosphatidylethanolamine transport via ABC system (n-C12:0, periplasm)
   ATP [cytosol] + H2O [cytosol] + Phosphatidylethanolamine (didodecanoyl, n-C12:0) [cytosol] → ADP [cytosol] + H+ [cytosol] + Phosphate [cytosol] + Phosphatidylethanolamine (didodecanoyl, n-C12:0) [periplasm]
   Genes: WP_093317217.1 or WP_093320437.1 or WP_093320709.1

134. Phosphatidylethanolamine transport via ABC system (n-C14:0, periplasm)
   ATP [cytosol] + H2O [cytosol] + Phosphatidylethanolamine (ditetradecanoyl, n-C14:0) [cytosol] → ADP [cytosol] + H+ [cytosol] + Phosphate [cytosol] + Phosphatidylethanolamine (ditetradecanoyl, n-C14:0) [periplasm]
   Genes: WP_093320437.1 or WP_093320709.1

135. Phosphatidylethanolamine transport via ABC system (n-C14:1, periplasm)
   ATP [cytosol] + H2O [cytosol] + Phosphatidylethanolamine (ditetradec-7-enoyl, n-C14:1) [cytosol] → ADP [cytosol] + H+ [cytosol] + Phosphate [cytosol] + Phosphatidylethanolamine (ditetradec-7-enoyl, n-C14:1) [periplasm]
   Genes: WP_093320437.1 or WP_093320709.1

136. Phosphatidylethanolamine transport via ABC system (n-C16:0, periplasm)
   ATP [cytosol] + H2O [cytosol] + Phosphatidylethanolamine (dihexadecanoyl, n-C16:0) [cytosol] → ADP [cytosol] + H+ [cytosol] + Phosphate [cytosol] + Phosphatidylethanolamine (dihexadecanoyl, n-C16:0) [periplasm]
   Genes: WP_093317217.1 or WP_093320437.1 or WP_093320709.1

137. Phosphatidylethanolamine transport via ABC system (n-C16:1, periplasm)
   ATP [cytosol] + H2O [cytosol] + Phosphatidylethanolamine (dihexadec-9enoyl, n-C16:1) [cytosol] → ADP [cytosol] + H+ [cytosol] + Phosphate [cytosol] + Phosphatidylethanolamine (dihexadec-9enoyl, n-C16:1) [periplasm]
   Genes: WP_093317217.1 or WP_093320437.1 or WP_093320709.1

138. Phosphatidylethanolamine transport via ABC system (n-C18:0, periplasm)
   ATP [cytosol] + H2O [cytosol] + Phosphatidylethanolamine (dioctadecanoyl, n-C18:0) [cytosol] → ADP [cytosol] + H+ [cytosol] + Phosphate [cytosol] + Phosphatidylethanolamine (dioctadecanoyl, n-C18:0) [periplasm]
   Genes: WP_093317217.1 or WP_093320437.1 or WP_093320709.1

139. Phosphatidylethanolamine transport via ABC system (n-C18:1, periplasm)
   ATP [cytosol] + H2O [cytosol] + Phosphatidylethanolamine (dioctadec-11-enoyl, n-C18:1) [cytosol] → ADP [cytosol] + H+ [cytosol] + Phosphate [cytosol] + Phosphatidylethanolamine (dioctadec-11-enoyl, n-C18:1) [periplasm]
   Genes: WP_093317217.1 or WP_093320437.1 or WP_093320709.1

140. Phosphatidylglycerol transport via ABC system (n-C12:0, periplasm)
   ATP [cytosol] + H2O [cytosol] + Phosphatidylglycerol (didodecanoyl, n-C12:0) [cytosol] → ADP [cytosol] + H+ [cytosol] + Phosphate [cytosol] + Phosphatidylglycerol (didodecanoyl, n-C12:0) [periplasm]
   Genes: WP_093320437.1 or WP_093320709.1

141. Phosphatidylglycerol transport via ABC system (n-C14:0, periplasm)
   ATP [cytosol] + H2O [cytosol] + Phosphatidylglycerol (ditetradecanoyl, n-C14:0) [cytosol] → ADP [cytosol] + H+ [cytosol] + Phosphate [cytosol] + Phosphatidylglycerol (ditetradecanoyl, n-C14:0) [periplasm]
   Genes: WP_093320437.1 or WP_093320709.1

142. Phosphatidylglycerol transport via ABC system (n-C14:1, periplasm)
   ATP [cytosol] + H2O [cytosol] + Phosphatidylglycerol (ditetradec-7-enoyl, n-C14:1) [cytosol] → ADP [cytosol] + H+ [cytosol] + Phosphate [cytosol] + Phosphatidylglycerol (ditetradec-7-enoyl, n-C14:1) [periplasm]
   Genes: WP_093320437.1 or WP_093320709.1

143. Phosphatidylglycerol transport via ABC system (n-C16:0, periplasm)
   ATP [cytosol] + H2O [cytosol] + Phosphatidylglycerol (dihexadecanoyl, n-C16:0) [cytosol] → ADP [cytosol] + H+ [cytosol] + Phosphate [cytosol] + Phosphatidylglycerol (dihexadecanoyl, n-C16:0) [periplasm]
   Genes: WP_093320437.1 or WP_093320709.1

144. Phosphatidylglycerol transport via ABC system (n-C16:1, periplasm)
   ATP [cytosol] + H2O [cytosol] + Phosphatidylglycerol (dihexadec-9-enoyl, n-C16:1) [cytosol] → ADP [cytosol] + H+ [cytosol] + Phosphate [cytosol] + Phosphatidylglycerol (dihexadec-9-enoyl, n-C16:1) [periplasm]
   Genes: WP_093320437.1 or WP_093320709.1

145. Phosphatidylglycerol transport via ABC system (n-C18:0, periplasm)
   ATP [cytosol] + H2O [cytosol] + Phosphatidylglycerol (dioctadecanoyl, n-C18:0) [cytosol] → ADP [cytosol] + H+ [cytosol] + Phosphate [cytosol] + Phosphatidylglycerol (dioctadecanoyl, n-C18:0) [periplasm]
   Genes: WP_093320437.1 or WP_093320709.1

146. Phosphatidylglycerol transport via ABC system (n-C18:1, periplasm)
   ATP [cytosol] + H2O [cytosol] + Phosphatidylglycerol (dioctadec-11-enoyl, n-C18:1) [cytosol] → ADP [cytosol] + H+ [cytosol] + Phosphate [cytosol] + Phosphatidylglycerol (dioctadec-11-enoyl, n-C18:1) [periplasm]
   Genes: WP_093320437.1 or WP_093320709.1

147. Phosphatidylglycerophosphate transport via ABC system (n-C12:0, periplasm)
   ATP [cytosol] + H2O [cytosol] + Phosphatidylglycerophosphate (didodecanoyl, n-C12:0) [cytosol] → ADP [cytosol] + H+ [cytosol] + Phosphate [cytosol] + Phosphatidylglycerophosphate (didodecanoyl, n-C12:0) [periplasm]
   Genes: WP_093317217.1 or WP_093320437.1 or WP_093320709.1

148. Phosphatidylglycerophosphate transport via ABC system (n-C14:0, periplasm)
   ATP [cytosol] + H2O [cytosol] + Phosphatidylglycerophosphate (ditetradecanoyl, n-C14:0) [cytosol] → ADP [cytosol] + H+ [cytosol] + Phosphate [cytosol] + Phosphatidylglycerophosphate (ditetradecanoyl, n-C14:0) [periplasm]
   Genes: WP_093320437.1 or WP_093320709.1

149. Phosphatidylglycerophosphate transport via ABC system (n-C14:1, periplasm)
   ATP [cytosol] + H2O [cytosol] + Phosphatidylglycerophosphate (ditetradec-7-enoyl, n-C14:1) [cytosol] → ADP [cytosol] + H+ [cytosol] + Phosphate [cytosol] + Phosphatidylglycerophosphate (ditetradec-7-enoyl, n-C14:1) [periplasm]
   Genes: WP_093320437.1 or WP_093320709.1

150. Phosphatidylglycerophosphate transport via ABC system (n-C16:0, periplasm)
   ATP [cytosol] + H2O [cytosol] + Phosphatidylglycerophosphate (dihexadecanoyl, n-C16:0) [cytosol] → ADP [cytosol] + H+ [cytosol] + Phosphate [cytosol] + Phosphatidylglycerophosphate (dihexadecanoyl, n-C16:0) [periplasm]
   Genes: WP_093317217.1 or WP_093320437.1 or WP_093320709.1

151. Phosphatidylglycerophosphate transport via ABC system (n-C16:1, periplasm)
   ATP [cytosol] + H2O [cytosol] + Phosphatidylglycerophosphate (dihexadec-9-enoyl, n-C16:1) [cytosol] → ADP [cytosol] + H+ [cytosol] + Phosphate [cytosol] + Phosphatidylglycerophosphate (dihexadec-9-enoyl, n-C16:1) [periplasm]
   Genes: WP_093317217.1 or WP_093320437.1 or WP_093320709.1

152. Phosphatidylglycerophosphate transport via ABC system (n-C18:0, periplasm)
   ATP [cytosol] + H2O [cytosol] + Phosphatidylglycerophosphate (dioctadecanoyl, n-C18:0) [cytosol] → ADP [cytosol] + H+ [cytosol] + Phosphate [cytosol] + Phosphatidylglycerophosphate (dioctadecanoyl, n-C18:0) [periplasm]
   Genes: WP_093317217.1 or WP_093320437.1 or WP_093320709.1

153. Phosphatidylglycerophosphate transport via ABC system (n-C18:1, periplasm)
   ATP [cytosol] + H2O [cytosol] + Phosphatidylglycerophosphate (dioctadec-11-enoyl, n-C18:1) [cytosol] → ADP [cytosol] + H+ [cytosol] + Phosphate [cytosol] + Phosphatidylglycerophosphate (dioctadec-11-enoyl, n-C18:1) [periplasm]
   Genes: WP_093317217.1 or WP_093320437.1 or WP_093320709.1

154. L-phenylalanine reversible transport via proton symport (periplasm)
   H+ [periplasm] + L-Phenylalanine [periplasm] ⇌ H+ [cytosol] + L-Phenylalanine [cytosol]
   Genes: WP_093317972.1

155. Na+/Propionate symporter (periplasm)
   Sodium [periplasm] + Propionate (n-C3:0) [periplasm] → Sodium [cytosol] + Propionate (n-C3:0) [cytosol]
   Genes: WP_093322040.1

156. 3-phenylpropionate transport via proton symport, reversible (periplasm)
   H+ [periplasm] + Phenylpropanoate [periplasm] ⇌ H+ [cytosol] + Phenylpropanoate [cytosol]
   Genes: WP_093318952.1

157. L-Prolinylglycine (Pro-Gly) transport via ABC system (periplasm)
   ATP [cytosol] + H2O [cytosol] + L-Prolinylglycine [periplasm] → ADP [cytosol] + H+ [cytosol] + Phosphate [cytosol] + L-Prolinylglycine [cytosol]
   Genes: WP_093318889.1 and WP_093318892.1 and WP_093318894.1 and WP_093318897.1 and WP_093318899.1

158. L-proline reversible transport via proton symport (periplasm)
   H+ [periplasm] + L-Proline [periplasm] ⇌ H+ [cytosol] + L-Proline [cytosol]
   Genes: WP_093317972.1 or WP_093320776.1

159. Na+/Proline-L symporter (periplasm)
   Sodium [periplasm] + L-Proline [periplasm] → Sodium [cytosol] + L-Proline [cytosol]
   Genes: WP_093322040.1

160. Putrescine transport via ABC system (periplasm), EC 3.6.3.31
   ATP [cytosol] + H2O [cytosol] + Putrescine [periplasm] → ADP [cytosol] + H+ [cytosol] + Phosphate [cytosol] + Putrescine [cytosol]
   Genes: WP_093319551.1 and WP_093321401.1 and WP_093321402.1 and WP_093321405.1

161. Putrescine transport in via proton symport
   H+ [periplasm] + Putrescine [periplasm] → H+ [cytosol] + Putrescine [cytosol]
   Genes: WP_093318078.1

162. Pyridoxamine import
   Pyridoxamine [periplasm] → Pyridoxamine [cytosol]

163. D-ribose transport via ABC system (periplasm), EC 3.6.3.17
   ATP [cytosol] + H2O [cytosol] + D-Ribose [periplasm] → ADP [cytosol] + H+ [cytosol] + Phosphate [cytosol] + D-Ribose [cytosol]
   Genes: WP_093322075.1 or (WP_093318180.1 and WP_093318182.1 and WP_093318193.1 and WP_093318231.1)

164. Salmochelin S4 transport via ABC system periplasm
   ATP [cytosol] + H2O [cytosol] + Salmochelin-S4 [cytosol] → ADP [cytosol] + H+ [cytosol] + Phosphate [cytosol] + Salmochelin-S4 [periplasm]
   Genes: WP_093320561.1

165. Salicin transport via PEPPyr  periplasm
   Phosphoenolpyruvate [cytosol] + Salicin [periplasm] → Pyruvate [cytosol] + Salicin 6-phosphate [cytosol]
   Genes: (WP_093316942.1 and WP_093317933.1 and WP_093320685.1) or (WP_093317933.1 and WP_093318159.1 and WP_093320685.1)

166. L-serine via sodium symport (periplasm)
   Sodium [periplasm] + L-Serine [periplasm] → Sodium [cytosol] + L-Serine [cytosol]
   Genes: WP_093318125.1

167. Spermidine transport out via proton antiport (periplasm)
   Spermidine [cytosol] + H+ [periplasm] → H+ [cytosol] + Spermidine [periplasm]
   Genes: WP_093319770.1 and WP_093319773.1

168. D-tartrate transport via proton symport (3 H) (periplasm)
   3 H+ [periplasm] + D-tartrate [periplasm] → 3 H+ [cytosol] + D-tartrate [cytosol]

169. Taurine transport via ABC system (periplasm), EC 3.6.3.36
   ATP [cytosol] + H2O [cytosol] + Taurine [periplasm] → ADP [cytosol] + H+ [cytosol] + Phosphate [cytosol] + Taurine [cytosol]

170. Thiamine transport via ABC system (periplasm)
   ATP [cytosol] + H2O [cytosol] + Thiamin [periplasm] → ADP [cytosol] + H+ [cytosol] + Phosphate [cytosol] + Thiamin [cytosol]
   Genes: WP_093317460.1 and WP_093321391.1 and WP_093321393.1

171. Trehalose transport via PEP:Pyr PTS (periplasm), EC 2.7.1.69
   Phosphoenolpyruvate [cytosol] + Trehalose [periplasm] → Pyruvate [cytosol] + Alpha,alpha'-Trehalose 6-phosphate [cytosol]
   Genes: (WP_093318533.1 and WP_093318662.1 and WP_093318665.1) or (WP_093318533.1 and WP_093318662.1 and WP_093318664.1 and WP_093318665.1)

172. L-tryptophan reversible transport via proton symport (periplasm)
   H+ [periplasm] + L-Tryptophan [periplasm] ⇌ H+ [cytosol] + L-Tryptophan [cytosol]
   Genes: WP_093317972.1

173. L-tyrosine reversible transport via proton symport (periplasm)
   H+ [periplasm] + L-Tyrosine [periplasm] ⇌ H+ [cytosol] + L-Tyrosine [cytosol]
   Genes: WP_093317972.1

174. Uracil transport in via proton symport (periplasm)
   H+ [periplasm] + Uracil [periplasm] → H+ [cytosol] + Uracil [cytosol]
   Genes: WP_093316375.1

175. Urea transport via facilitate diffusion (periplasm)
   Urea [periplasm] ⇌ Urea [cytosol]
   Genes: WP_093316930.1

176. Uridine transport in via proton symport (periplasm)
   H+ [periplasm] + Uridine [periplasm] ⇌ H+ [cytosol] + Uridine [cytosol]

177. D-xylose transport in via proton symport (periplasm)
   H+ [periplasm] + D-Xylose [periplasm] → H+ [cytosol] + D-Xylose [cytosol]

178. L-xylulose transport in via proton symport (periplasm)
   H+ [periplasm] + L-Xylulose [periplasm] → H+ [cytosol] + L-Xylulose [cytosol]
   Genes: WP_093318537.1 and WP_093318539.1 and WP_093318541.1

179. L-arginine transport via ABC system (periplasm), EC 3.6.3.21
   ATP [cytosol] + H2O [cytosol] + L-Arginine [periplasm] → ADP [cytosol] + L-Arginine [cytosol] + H+ [cytosol] + Phosphate [cytosol]
   Genes: (WP_093316530.1 and WP_093316533.1 and WP_093316932.1) or (WP_093316526.1 and WP_093316530.1 and WP_093316533.1 and WP_093316932.1)

180. Arginine/agmatine antiport (periplasm)
   Agmatine [cytosol] + L-Arginine [periplasm] ⇌ L-Arginine [cytosol] + Agmatine [periplasm]

181. Arginine/ornithine antiporter (periplasm)
   Ornithine [cytosol] + L-Arginine [periplasm] ⇌ L-Arginine [cytosol] + Ornithine [periplasm]
   Genes: WP_093321137.1

182. L-arginine transport out via proton antiport (cytoplasm to periplasm)
   L-Arginine [cytosol] + H+ [periplasm] → H+ [cytosol] + L-Arginine [periplasm]
   Genes: WP_093317717.1

183. Ornithine transport via ABC system (periplasm), EC 3.6.3.21
   ATP [cytosol] + H2O [cytosol] + Ornithine [periplasm] → ADP [cytosol] + H+ [cytosol] + Ornithine [cytosol] + Phosphate [cytosol]
   Genes: (WP_093316530.1 and WP_093316533.1 and WP_093316932.1) or (WP_093316526.1 and WP_093316530.1 and WP_093316533.1 and WP_093316932.1)

184. Arsenate reversible transport via symport (periplasm)
   H+ [periplasm] + Arsenate [periplasm] ⇌ Arsenate [cytosol] + H+ [cytosol]

185. Arsenate transporter via sodium antiport (periplasm)
   Arsenate [cytosol] + Sodium [periplasm] → Sodium [cytosol] + Arsenate [periplasm]
   Genes: WP_093322759.1

186. L-cysteine export via ABC system (cytoplasm to periplasm), EC 3.6.3.21
   ATP [cytosol] + L-Cysteine [cytosol] + H2O [cytosol] → ADP [cytosol] + H+ [cytosol] + Phosphate [cytosol] + L-Cysteine [periplasm]
   Genes: WP_093317891.1 and WP_093319159.1

187. L-cysteine uptake via ABC system (periplasm), EC 3.6.3.21
   ATP [cytosol] + H2O [cytosol] + L-Cysteine [periplasm] → ADP [cytosol] + L-Cysteine [cytosol] + H+ [cytosol] + Phosphate [cytosol]
   Genes: WP_093320954.1 and WP_093320957.1 and WP_093320959.1

188. L-cysteine export via facilitated transport
   L-Cysteine [cytosol] → L-Cysteine [periplasm]
   Genes: WP_093321733.1

189. D-arabinose transport via proton symport (periplasm)
   H+ [periplasm] + D Arabinose [periplasm] → H+ [cytosol] + D Arabinose [cytosol]
   Genes: WP_093317688.1

190. D-arabinose transport via proton antiport (periplasm)
   H+ [periplasm] + D Arabinose [cytosol] → H+ [cytosol] + D Arabinose [periplasm]
   Genes: WP_093318230.1

191. L-lysine transport via ABC system (periplasm), EC 3.6.3.21
   ATP [cytosol] + H2O [cytosol] + L-Lysine [periplasm] → ADP [cytosol] + H+ [cytosol] + L-Lysine [cytosol] + Phosphate [cytosol]
   Genes: (WP_093316530.1 and WP_093316533.1 and WP_093316932.1) or (WP_093316526.1 and WP_093316530.1 and WP_093316533.1 and WP_093316932.1)

192. L-lysine transport out via proton antiport (cytoplasm to periplasm)
   L-Lysine [cytosol] + H+ [periplasm] → H+ [cytosol] + L-Lysine [periplasm]
   Genes: WP_093317717.1

193. Succinate transport via proton symport (2 H) (periplasm)
   2 H+ [periplasm] + Succinate [periplasm] → 2 H+ [cytosol] + Succinate [cytosol]
   Genes: WP_093320006.1

194. Tartrate/succinate antiporter (periplasm)
   Succinate [cytosol] + L-tartrate [periplasm] ⇌ L-tartrate [cytosol] + Succinate [periplasm]
   Genes: WP_093321279.1

195. L-threonine efflux transport via proton antiport (periplasm)
   L-Threonine [cytosol] + H+ [periplasm] → H+ [cytosol] + L-Threonine [periplasm]
   Genes: WP_093319713.1

196. L-threonine  via sodium symport (periplasm)
   Sodium [periplasm] + L-Threonine [periplasm] → Sodium [cytosol] + L-Threonine [cytosol]
   Genes: WP_093318125.1